Organism: Rattus norvegicus (translated from human by orthology)

Regulation collected from pathway and interaction resources:
1. A0A0G2JSI8 regulates transcription of [this gene product] [HTRIdb; PMID 20610535]

Target: D3ZK76
Identifier: D3ZK76